(R)-mevalonate biosynthesis in Circaetus pectoralis

Class: Metabolic intermediate biosynthesis. Proteins placed by automatic annotation (unreviewed entries).

Sub-pathway: (R)-mevalonate from acetyl-CoA
Step 2 of 3: hydroxymethylglutaryl-CoA synthase (EC 2.3.3.10). Genes: Hmgcs1 (CIRPEC_R14688, A0A7L4A8Z6), Hmgcs2 (CIRPEC_R11380, A0A7L4AEF8)
  acetoacetyl-CoA + acetyl-CoA + H2O = (3S)-3-hydroxy-3-methylglutaryl-CoA + CoA + H(+) [RHEA:10188]
